Organism: Utricularia gibba
Source: MapMan bin assignment (PLAZA 5.0)

Genes assigned to this bin (1):
- unitig_22.g5102

MapMan bin: Cell cycle organisation > mitosis and meiosis > meiotic recombination > DNA strand exchange > RPA presynaptic filament assembly factor complex > component RPA1
Identifier: 13.3.5.4.4.1
Parent bin: Cell cycle organisation > mitosis and meiosis > meiotic recombination > DNA strand exchange > RPA presynaptic filament assembly factor complex
